Organism: Zea mays Oh7B
Source: MaizeGDB_E2P2_Oh7B E2P2 pathway table (computationally predicted pathway/genome database)

Reactions in order:
1. glyoxylate + L-alanine <=> glycine + pyruvate (EC 2.6.1.44)
   enzyme: alanine--glyoxylate transaminase, encoded by Zm00038ab005980, Zm00038ab016840, Zm00038ab035560, Zm00038ab035610, Zm00038ab106110, Zm00038ab120730, Zm00038ab297160, Zm00038ab297240, Zm00038ab305240

Genes (9): Zm00038ab005980, Zm00038ab016840, Zm00038ab035560, Zm00038ab035610, Zm00038ab106110, Zm00038ab120730, Zm00038ab297160, Zm00038ab297240, Zm00038ab305240

Pathway name: glycine biosynthesis III

Identifier: GLYSYN-ALA-PWY
Pathway class: Glycine Biosynthesis
Evidence in the reference record: computational

Summary (from the reference record of this pathway):
General Background

Saccharomyces cerevisiae can biosynthesize glycine via three different pathways.

When the cells are grown with glucose as the carbon source, two alternative pathways operate. In one pathway L-threonine aldolase, encoded by GLY1, produces glycine from L-threonine (which is produced from the glycolytic intermediate oxaloacetate) (see glycine biosynthesis IV). In the other pathway glycine is formed from L-serine (a product of 3-phospho-D-glycerate, another glycolytic intermediate) via two serine hydroxymethyltransferases - a cytosolic enzyme (SHMT2) and a mitochondrial enzyme (SHMT1) (see glycine biosynthesis I). The two isoforms are reported to work in opposite directions, depending on the culture conditions [PMID 9398220].

When the cells are grown with a non-fermentable carbon source, such as ethanol and acetate, glycine is produced from glyoxylate, a product of the glyoxylate cycle, by the enzyme alanine--glyoxylate aminotransferase 1 (see glycine biosynthesis III).

About This Pathway

alanine--glyoxylate aminotransferase 1 is one of three different enzymes used for glycine synthesis in Saccharomyces cerevisiae. This enzyme is active only during growth on non-fermentable carbon sources, and enables Saccharomyces cerevisiae to grow on ethanol as sole carbon source, by alleviating the need for glycolytic intermediates as the precursors for glycine [PMID 14745783].

Alanine--glyoxylate transaminase is widely distributed, and has been documented in archaea, bacteria and eukaryota.
